Thiamine diphosphate biosynthesis in Marine Group I thaumarchaeote SCGC AAA799-D11

Class: Cofactor biosynthesis. Proteins placed by automatic annotation (unreviewed entries).

Sub-pathway: thiamine diphosphate from thiamine phosphate
Step 1 of 1: thiamine-phosphate kinase (EC 2.7.4.16). Genes: thiL (AAA799D11_01354, A0A087RPJ7)
  thiamine phosphate + ATP = thiamine diphosphate + ADP [RHEA:15913]
